Organism: Oryza sativa ssp. japonica
Source: MapMan bin assignment (PLAZA 5.0)

Genes assigned to this bin (13):
- LOC107277804 (probable auxin efflux carrier component 5a)
- LOC4324368 (probable auxin efflux carrier component 5a)
- LOC4325577 (probable auxin efflux carrier component 8)
- LOC4326565 (auxin efflux carrier component 3a-like)
- LOC4327533 (probable auxin efflux carrier component 9)
- LOC4340580 (probable auxin efflux carrier component 1c)
- LOC4341736 (auxin efflux carrier component 2-like)
- LOC4346116 (probable auxin efflux carrier component 5c)
- LOC4347506 (probable auxin efflux carrier component 5b)
- LOC4349716 (probable auxin efflux carrier component 1b)
- LOC4351432 (probable auxin efflux carrier component 1d)
- LOC9270681 (probable auxin efflux carrier component 3b)
- PIN1A (auxin efflux carrier component 1a-like)

MapMan bin: Phytohormone action > auxin > transport > polar auxin transport > auxin transporter (PIN)
Identifier: 11.2.4.1.1
Parent bin: Phytohormone action > auxin > transport > polar auxin transport
